# RNA processing > ribonuclease activities > RNA-dependent RNase P complex > component RPP29/POP4

Organism: Utricularia gibba
Source: MapMan bin assignment (PLAZA 5.0)

Genes assigned to this bin (1):
- unitig_32.g11040

Identifier: 16.6.3.4
Parent bin: RNA processing > ribonuclease activities > RNA-dependent RNase P complex
